# Fluorobenzoate degradation - Herminiimonas arsenicoxydans
KEGG pathway har00364
Organism: Herminiimonas arsenicoxydans (Prokaryotes > Bacteria > Betaproteobacteria > Herminiimonas)
Genes are placed on KEGG's reference pathway by orthology. The organism may not use every step.
Class: Metabolism > Xenobiotics biodegradation and metabolism

Reactions:
5-Fluoromuconolactone => 2-Maleylacetate. 5-Fluoromuconolactone + H2O <=> 2-Maleylacetate + Hydrofluoric acid (R08120, EC 3.1.1.45). Catalysed by carboxymethylenebutenolidase: HEAR0270.
4-Fluoromuconolactone => 2-Maleylacetate. 4-Fluoromuconolactone + H2O <=> 2-Maleylacetate + Hydrofluoric acid (R08121, EC 3.1.1.45). Catalysed by carboxymethylenebutenolidase: HEAR0270.
